Menaquinone biosynthesis in Hymenobacter ginkgonis

Class: Quinol/quinone metabolism. Proteins placed by automatic annotation (unreviewed entries).

Sub-pathway: menaquinol from 1,4-dihydroxy-2-naphthoate
Step 1 of 2: 1,4-dihydroxy-2-naphthoate polyprenyltransferase (EC 2.5.1.74). Genes: menA (GO988_21435, A0A7K1TLB0)
  an all-trans-polyprenyl diphosphate + 1,4-dihydroxy-2-naphthoate + H(+) = a 2-demethylmenaquinol + CO2 + diphosphate [RHEA:26478]
Step 2 of 2: demethylmenaquinone methyltransferase (EC 2.1.1.163). Genes: ubiE (GO988_04165, A0A7K1TAU7)
  a 2-demethylmenaquinol + S-adenosyl-L-methionine = a menaquinol + S-adenosyl-L-homocysteine + H(+) [RHEA:42640]

Not placed at a step:
Member: 2-succinyl-5-enolpyruvyl-6-hydroxy-3-cyclohexene-1-carboxylic-acid synthase (EC 2.2.1.9). Genes: menD (GO988_12465, A0A7K1TG50)
  isochorismate + 2-oxoglutarate + H(+) = 5-enolpyruvoyl-6-hydroxy-2-succinyl-cyclohex-3-ene-1-carboxylate + CO2 [RHEA:25593]
Member: 1,4-dihydroxy-2-naphthoyl-CoA synthase (EC 4.1.3.36). Genes: menB (GO988_12460, A0A7K1TFF2)
  2-succinylbenzoyl-CoA + H(+) = 1,4-dihydroxy-2-naphthoyl-CoA + H2O [RHEA:26562]
